L-homocysteine biosynthesis in Deferribacter autotrophicus

Class: Amino-acid biosynthesis. Proteins placed by automatic annotation (unreviewed entries).

Sub-pathway: L-homocysteine from S-adenosyl-L-homocysteine
Step 1 of 1: adenosylhomocysteinase (EC 3.13.2.1). Genes: ahcY (FHQ18_06670, A0A5A8F4Q2)
  S-adenosyl-L-homocysteine + H2O = L-homocysteine + adenosine [RHEA:21708]
